Pectin degradation in Krasilnikoviella flava

Class: Glycan metabolism. Proteins placed by automatic annotation (unreviewed entries).

Sub-pathway: 2-dehydro-3-deoxy-D-gluconate from pectin
Step 4 of 5: 5-dehydro-4-deoxy-D-glucuronate isomerase (EC 5.3.1.17). Genes: kduI (SAMN04324258_3299, A0A1T5LEZ3)
  5-dehydro-4-deoxy-D-glucuronate = 3-deoxy-D-glycero-2,5-hexodiulosonate [RHEA:23896]
